EMBL GEMs Lacinutrix mariniflava AKS432: Mannan Metabolism
Organism: Lacinutrix mariniflava AKS432
3 reactions and 1 gene.
The model file names no subsystems; reactions are grouped by the subsystem or pathway that their identifiers have in BiGG, VMH, KEGG or MetaCyc, so a group may be only a fragment of its pathway.

- 149 H2O + Galactomannan (n=600 repeat units mannose, alpha-1,4 man) → 150 Galactomannan(n=4 repeat units mannose, alpha-1,4 man) in the extracellular space. Hydrolysis of galactomannan (extracellular), encoded by WP_055447660.1.
- 99 H2O + Galactomannan (n=600 repeat units mannose, alpha-1,4 man) → 100 Galactomannan(n=6 repeat units mannose, alpha-1,4 man) in the extracellular space. Hydrolysis of galactomannan (extracellular), encoded by WP_055447660.1.
- 124 H2O + Galactomannan (n=600 repeat units mannose, alpha-1,4 man) → 75 Galactomannan(n=4 repeat units mannose, alpha-1,4 man) + 50 Galactomannan(n=6 repeat units mannose, alpha-1,4 man) in the extracellular space. Hydrolysis of galactomannan (extracellular), encoded by WP_055447660.1.